A KEGG organism pathway
Organism: Natrinema longum (Prokaryotes > Archaea > Methanobacteriota > Natrinema)
Projected from a reference pathway through KEGG orthologs, so not all of it need apply to this organism.

## Reactions
  L-Aspartate => 4-Phospho-L-aspartate. ATP + L-Aspartate <=> ADP + 4-Phospho-L-aspartate (R00480, EC 2.7.2.4). Catalysed by aspartate kinase: J0X27_06050.
  Pyruvate + L-Aspartate 4-semialdehyde => (2S,4S)-4-Hydroxy-2,3,4,5-tetrahydrodipicolinate. L-Aspartate 4-semialdehyde + Pyruvate <=> (2S,4S)-4-Hydroxy-2,3,4,5-tetrahydrodipicolinate + H2O (R10147, EC 4.3.3.7). Catalysed by 4-hydroxy-tetrahydrodipicolinate synthase: J0X27_10040, J0X27_16155.
  (2S,4S)-4-Hydroxy-2,3,4,5-tetrahydrodipicolinate => 2,3,4,5-Tetrahydrodipicolinate. 2,3,4,5-Tetrahydrodipicolinate + NAD+ + H2O <=> (2S,4S)-4-Hydroxy-2,3,4,5-tetrahydrodipicolinate + NADH + H+ (R04198, EC 1.17.1.8). Catalysed by 4-hydroxy-tetrahydrodipicolinate reductase: dapB (J0X27_10045).
  (2S,4S)-4-Hydroxy-2,3,4,5-tetrahydrodipicolinate => 2,3,4,5-Tetrahydrodipicolinate. 2,3,4,5-Tetrahydrodipicolinate + NADP+ + H2O <=> (2S,4S)-4-Hydroxy-2,3,4,5-tetrahydrodipicolinate + NADPH + H+ (R04199, EC 1.17.1.8). Catalysed by 4-hydroxy-tetrahydrodipicolinate reductase: dapB.

## Other genes on the map
  asd (J0X27_15080): aspartate-semialdehyde dehydrogenase [K00133; EC 1.2.1.11]

This pathway is Monobactam biosynthesis - Natrinema longum.
KEGG pathway hlo00261
Class: Metabolism > Biosynthesis of other secondary metabolites
